Pentose and glucuronate interconversion in Mariniblastus fucicola

Class: Carbohydrate metabolism. Proteins placed by automatic annotation (unreviewed entries).

Member: glucuronate isomerase (EC 5.3.1.12). Genes: uxaC (MFFC18_29880, A0A5B9PL71)
  aldehydo-D-galacturonate = keto-D-tagaturonate [RHEA:27702]
  D-glucuronate = D-fructuronate [RHEA:13049]
